Pathway: Homologous recombination - Acidimicrobium ferrooxidans
KEGG pathway afo03440
Organism: Acidimicrobium ferrooxidans (Prokaryotes > Bacteria > Actinomycetota > Acidimicrobium)
Genes are placed on KEGG's reference pathway by orthology. The organism may not use every step.
Only part of this genome's gene assignments is listed here.
Class: Genetic Information Processing > Replication and repair

Homologous recombination (HR) is essential for the accurate repair of DNA double-strand breaks (DSBs), potentially lethal lesions. HR takes place in the late S-G2 phase of the cell cycle and involves the generation of a single-stranded region of DNA, followed by strand invasion, formation of a Holliday junction, DNA synthesis using the intact strand as a template, branch migration and resolution. It is investigated that RecA/Rad51 family proteins play a central role. The breast cancer susceptibility protein Brca2 and the RecQ helicase BLM (Bloom syndrome mutated) are tumor suppressors that maintain genome integrity, at least in part, through HR.

[Genes]
* Afer_0643: Polyribonucleotide nucleotidyltransferase [K00962; EC 2.7.7.8]
* Afer_1217: crossover junction endodeoxyribonuclease RuvC [K01159; EC 3.1.21.10]
* Afer_0041: replicative DNA helicase [K02314; EC 5.6.2.3]
* Afer_1261: DNA primase [K02316; EC 2.7.7.101]
* Afer_1080: DNA polymerase I [K02335; EC 2.7.7.7]
* Afer_1638: DNA polymerase III, alpha subunit [K02337; EC 2.7.7.7]
* Afer_0002: DNA polymerase III, beta subunit [K02338; EC 2.7.7.7]
* Afer_1303: DNA polymerase III delta subunit-like protein [K02340; EC 2.7.7.7]
* Afer_1467: Exonuclease RNase T and DNA polymerase III [K02342; EC 2.7.7.7]
* Afer_0102: DNA polymerase III, subunits gamma and tau [K02343; EC 2.7.7.7]
* Afer_0044: single-strand binding protein [K03111]
* Afer_1869: single-strand binding protein [K03111]
* Afer_1216: Holliday junction DNA helicase RuvA [K03550]
* Afer_1215: Holliday junction DNA helicase RuvB [K03551; EC 5.6.2.4]
* Afer_0653: recA protein [K03553]
* Afer_1264: DNA repair protein RecO [K03584]
* Afer_0003: DNA replication and repair protein RecF [K03629]
* Afer_1136: DNA repair protein RecN (Recombination protein N) [K03631]
* Afer_1516: DEAD/DEAH box helicase domain protein [K03655; EC 5.6.2.4]
* Afer_0461: UvrD/REP helicase [K03657; EC 5.6.2.4]
* Afer_1726: UvrD/REP helicase [K03657; EC 5.6.2.4]
* Afer_1691: Primosomal protein N' (replication factor Y) - superfamily II helicase-like protein [K04066; EC 5.6.2.4]
* Afer_0103: recombination protein RecR [K06187]
